# Lysine degradation - Dasypus novemcinctus (nine-banded armadillo)
KEGG pathway dnm00310
Organism: Dasypus novemcinctus (nine-banded armadillo) (Eukaryotes > Animals > Mammals > other Eutheria)
The steps and any description are KEGG's general ones. This genome's genes are matched to them by orthology.
Class: Metabolism > Amino acid metabolism

## Lysine degradation, lysine => saccharopine => acetoacetyl-CoA (module M00032, complete in this genome)
Step 1: L-Lysine => N6-(L-1,3-Dicarboxypropyl)-L-lysine. N6-(L-1,3-Dicarboxypropyl)-L-lysine + NADP+ + H2O <=> L-Lysine + 2-Oxoglutarate + NADPH + H+ (R00716, EC 1.5.1.8). Catalysed by alpha-aminoadipic semialdehyde synthase: AASS (101414881).
Step 2: N6-(L-1,3-Dicarboxypropyl)-L-lysine <=> L-2-Aminoadipate 6-semialdehyde. N6-(L-1,3-Dicarboxypropyl)-L-lysine + NAD+ + H2O <=> L-Glutamate + L-2-Aminoadipate 6-semialdehyde + NADH + H+ (R02313, EC 1.5.1.9). Catalysed by alpha-aminoadipic semialdehyde synthase: AASS.
Step 3: L-2-Aminoadipate 6-semialdehyde => L-2-Aminoadipate. L-2-Aminoadipate 6-semialdehyde + NAD+ + H2O <=> L-2-Aminoadipate + NADH + H+ (R03102, EC 1.2.1.31). Catalysed by aldehyde dehydrogenase family 7 member A1: ALDH7A1 (101415015). Alternatively: L-2-Aminoadipate 6-semialdehyde + NADP+ + H2O <=> L-2-Aminoadipate + NADPH + H+ (R03103, EC 1.2.1.31). Catalysed by aldehyde dehydrogenase family 7 member A1: ALDH7A1.
Step 4: L-2-Aminoadipate <=> 2-Oxoadipate. L-2-Aminoadipate + 2-Oxoglutarate <=> 2-Oxoadipate + L-Glutamate (R01939, EC 2.6.1.39). Catalysed by kynurenine/2-aminoadipate aminotransferase: AADAT (101438414).
Step 5: 2-Oxoadipate + Enzyme N6-(lipoyl)lysine => [Dihydrolipoyllysine-residue succinyltransferase] S-glutaryldihydrolipoyllysine. 2-Oxoadipate + Enzyme N6-(lipoyl)lysine <=> [Dihydrolipoyllysine-residue succinyltransferase] S-glutaryldihydrolipoyllysine + CO2 (R01940, EC 1.2.4.-). Catalysed by 2-oxoadipate dehydrogenase E1 component: DHTKD1 (101419725). Alternatively: 2-Oxoadipate + Thiamin diphosphate <=> 4-Carboxy-1-hydroxybutyryl-ThPP + CO2 (R13166, EC 1.2.4.-). Catalysed by 2-oxoadipate dehydrogenase E1 component: DHTKD1. Then: 4-Carboxy-1-hydroxybutyryl-ThPP + Enzyme N6-(lipoyl)lysine <=> [Dihydrolipoyllysine-residue succinyltransferase] S-glutaryldihydrolipoyllysine + Thiamin diphosphate (R13167, EC 1.2.4.-). Catalysed by 2-oxoadipate dehydrogenase E1 component: DHTKD1.
Step 6: [Dihydrolipoyllysine-residue succinyltransferase] S-glutaryldihydrolipoyllysine => Glutaryl-CoA. Glutaryl-CoA + Enzyme N6-(dihydrolipoyl)lysine <=> CoA + [Dihydrolipoyllysine-residue succinyltransferase] S-glutaryldihydrolipoyllysine (R02571, EC 2.3.1.61). Catalysed by 2-oxoglutarate dehydrogenase E2 component (dihydrolipoamide succinyltransferase): DLST (101425936).
Alternative to steps 5-6: 2-Oxoadipate => Glutaryl-CoA. 2-Oxoadipate + CoA + NAD+ <=> Glutaryl-CoA + CO2 + NADH + H+ (R01933, EC 1.2.1.-). Catalysed by dihydrolipoyl dehydrogenase: DLD (101436011); 2-oxoglutarate dehydrogenase E2 component (dihydrolipoamide succinyltransferase): DLST; 2-oxoadipate dehydrogenase E1 component: DHTKD1.
Step 7: New starting compound: Enzyme N6-(dihydrolipoyl)lysine => Enzyme N6-(lipoyl)lysine. Enzyme N6-(dihydrolipoyl)lysine + NAD+ <=> Enzyme N6-(lipoyl)lysine + NADH + H+ (R07618, EC 1.8.1.4). Catalysed by dihydrolipoyl dehydrogenase: DLD.
Step 8: From the product of step 6: Glutaryl-CoA => Crotonoyl-CoA. Glutaryl-CoA + Electron-transferring flavoprotein <=> Crotonoyl-CoA + Reduced electron-transferring flavoprotein + CO2 (R02488, EC 1.3.8.6). Catalysed by glutaryl-CoA dehydrogenase: GCDH (101428445).
Step 9: Crotonoyl-CoA => (S)-3-Hydroxybutanoyl-CoA. (S)-3-Hydroxybutanoyl-CoA <=> Crotonoyl-CoA + H2O (R03026, EC 4.2.1.17). Catalysed by enoyl-CoA hydratase: ECHS1 (101446602); enoyl-CoA hydratase / 3-hydroxyacyl-CoA dehydrogenase / 3,2-trans-enoyl-CoA isomerase: EHHADH (101423565); enoyl-CoA hydratase / long-chain 3-hydroxyacyl-CoA dehydrogenase: HADHA (101445364).
Step 10: (S)-3-Hydroxybutanoyl-CoA <=> Acetoacetyl-CoA. (S)-3-Hydroxybutanoyl-CoA + NAD+ <=> Acetoacetyl-CoA + NADH + H+ (R01975, EC 1.1.1.35). Catalysed by 3-hydroxyacyl-CoA dehydrogenase: HADH (101429605); enoyl-CoA hydratase / 3-hydroxyacyl-CoA dehydrogenase / 3,2-trans-enoyl-CoA isomerase: EHHADH.

## Further reactions
Acetoacetyl-CoA => Acetyl-CoA. 2 Acetyl-CoA <=> CoA + Acetoacetyl-CoA (R00238, EC 2.3.1.9). Catalysed by acetyl-CoA C-acetyltransferase: ACAT1 (101417664), ACAT2 (101423463).
L-Pipecolate => (S)-2,3,4,5-Tetrahydropyridine-2-carboxylate. L-Pipecolate + Oxygen <=> (S)-2,3,4,5-Tetrahydropyridine-2-carboxylate + Hydrogen peroxide (R02204, EC 1.5.3.7). Catalysed by sarcosine oxidase / L-pipecolate oxidase: PIPOX (101426508).
Protein lysine => Procollagen 5-hydroxy-L-lysine. Protein lysine + 2-Oxoglutarate + Oxygen <=> Procollagen 5-hydroxy-L-lysine + Succinate + CO2 (R03376, EC 1.14.11.4). Catalysed by procollagen-lysine,2-oxoglutarate 5-dioxygenase 1: PLOD1 (101425716); procollagen-lysine,2-oxoglutarate 5-dioxygenase 2: PLOD2 (101417739); lysyl hydroxylase/galactosyltransferase/glucosyltransferase: PLOD3 (101416474).
Procollagen 5-hydroxy-L-lysine => 5-(D-Galactosyloxy)-L-lysine-procollagen. UDP-alpha-D-galactose + Procollagen 5-hydroxy-L-lysine <=> UDP + 5-(D-Galactosyloxy)-L-lysine-procollagen (R03380, EC 2.4.1.50). Catalysed by collagen beta-1,O-galactosyltransferase: COLGALT2 (101435825); lysyl hydroxylase/galactosyltransferase/glucosyltransferase: PLOD3.
5-Phosphooxy-L-lysine => L-2-Aminoadipate 6-semialdehyde. 5-Phosphooxy-L-lysine + H2O <=> L-2-Aminoadipate 6-semialdehyde + Ammonia + Orthophosphate (R10270, EC 4.2.3.134). Catalysed by 5-phosphonooxy-L-lysine phospho-lyase: PHYKPL (101440157).
Protein lysine => Protein N6-methyl-L-lysine. Protein lysine + S-Adenosyl-L-methionine <=> Protein N6-methyl-L-lysine + S-Adenosyl-L-homocysteine (R03875, EC 2.1.1.354, 2.1.1.355, 2.1.1.356, 2.1.1.357, 2.1.1.359, 2.1.1.360, 2.1.1.361, 2.1.1.364, 2.1.1.367, 2.1.1.370, 2.1.1.371, 2.1.1.60). Catalysed by [histone H3]-lysine9 N-methyltransferase (ecotropic virus integration site 1 protein): MECOM (101438899); [histone H3]-lysine4 N-trimethyltransferase ASH1L: ASH1L (101437622); [histone H3]-lysine4 N-trimethyltransferase MLL1: KMT2A (101421357); [histone H3]-lysine4 N-trimethyltransferase MLL2: KMT2D (101443835); [histone H3]-lysine4 N-trimethyltransferase MLL3: KMT2C (101426108); [histone H3]-lysine4 N-trimethyltransferase MLL5: KMT2E (101443711); [histone H3]-lysine9 N-trimethyltransferase SUV39H: SUV39H2 (101410810), SUV39H1 (101431137); [histone H3]-lysine9 N-trimethyltransferase EHMT: EHMT2 (101435395), EHMT1 (101444858); [histone H3]-lysine4 N-trimethyltransferase SETD1: SETD1B (101411688), SETD1A (101430254); [histone H3]-lysine36 N-trimethyltransferase: SETD2 (101433648); [histone H3]-lysine36 N-dimethyltransferase NSD2: NSD2 (101428447); [histone H3]-lysine4 N-dimethyltransferase / [histone H3]-lysine27 N-dimethyltransferase: NSD3 (101428090); [histone H3]-lysine4/36 N-trimethyltransferase SMYD: SMYD2 (101416512), 101417964, SMYD1 (101418108), SMYD3 (101438714); [histone H3]-lysine79 N-trimethyltransferase: DOT1L (101427615); [histone H4]-lysine20 N-methyltransferase SETD8: KMT5A (101414380); [histone H3]-lysine27 N-trimethyltransferase EZH2: EZH2 (101416064); [histone H3]-lysine4 N-methyltransferase: SETD7 (101421633); [histone H3]-lysine9 N-trimethyltransferase PRDM2: PRDM2 (101425441); [histone H3]-lysine36 N-dimethyltransferase SETMAR: 101423787; [histone H3]-lysine4 N-trimethyltransferase MLL4: KMT2B (101413650); [histone H3]-lysine36 N-dimethyltransferase NSD1: NSD1 (101436987); [histone H3]-lysine27 N-trimethyltransferase EZH1: EZH1 (101440065); [histone H3]-lysine9 N-trimethyltransferase SETDB2: SETDB2 (101445134); calmodulin-lysine N-methyltransferase: CAMKMT (101442205); [histone H4]-lysine20 N-methyltransferase PRDM6: PRDM6 (101439546); [histone H3]-lysine4 N-trimethyltransferase PRDM7/9: PRDM7 (101427800); [histone H3]-lysine9 N-methyltransferase: PRDM16 (101445231).
Protein N6-methyl-L-lysine => Protein N6,N6-dimethyl-L-lysine. S-Adenosyl-L-methionine + Protein N6-methyl-L-lysine <=> S-Adenosyl-L-homocysteine + Protein N6,N6-dimethyl-L-lysine (R04866, EC 2.1.1.354, 2.1.1.355, 2.1.1.356, 2.1.1.357, 2.1.1.359, 2.1.1.360, 2.1.1.362, 2.1.1.370, 2.1.1.371, 2.1.1.60). Catalysed by [histone H3]-lysine4 N-trimethyltransferase ASH1L: ASH1L; [histone H3]-lysine4 N-trimethyltransferase MLL1: KMT2A; [histone H3]-lysine4 N-trimethyltransferase MLL2: KMT2D; [histone H3]-lysine4 N-trimethyltransferase MLL3: KMT2C; [histone H3]-lysine4 N-trimethyltransferase MLL5: KMT2E; [histone H3]-lysine9 N-trimethyltransferase SUV39H: SUV39H2, SUV39H1; [histone H3]-lysine9 N-trimethyltransferase EHMT: EHMT2, EHMT1; [histone H3]-lysine4 N-trimethyltransferase SETD1: SETD1B, SETD1A; [histone H3]-lysine36 N-trimethyltransferase: SETD2; [histone H3]-lysine36 N-dimethyltransferase NSD2: NSD2; [histone H3]-lysine4 N-dimethyltransferase / [histone H3]-lysine27 N-dimethyltransferase: NSD3; [histone H3]-lysine4/36 N-trimethyltransferase SMYD: SMYD2, 101417964, SMYD1, SMYD3; [histone H3]-lysine79 N-trimethyltransferase: DOT1L; [histone H4]-N-methyl-L-lysine20 N-methyltransferase: KMT5C (101441925); [histone H3]-lysine27 N-trimethyltransferase EZH2: EZH2; [histone H3]-lysine9 N-trimethyltransferase PRDM2: PRDM2; [histone H3]-lysine36 N-dimethyltransferase SETMAR: 101423787; [histone H3]-lysine4 N-trimethyltransferase MLL4: KMT2B; [histone H3]-lysine36 N-dimethyltransferase NSD1: NSD1; [histone H3]-lysine27 N-trimethyltransferase EZH1: EZH1; [histone H3]-lysine9 N-trimethyltransferase SETDB2: SETDB2; calmodulin-lysine N-methyltransferase: CAMKMT; [histone H3]-lysine4 N-trimethyltransferase PRDM7/9: PRDM7.
Protein N6,N6-dimethyl-L-lysine => Protein N6,N6,N6-trimethyl-L-lysine. S-Adenosyl-L-methionine + Protein N6,N6-dimethyl-L-lysine <=> S-Adenosyl-L-homocysteine + Protein N6,N6,N6-trimethyl-L-lysine (R04867, EC 2.1.1.354, 2.1.1.355, 2.1.1.356, 2.1.1.359, 2.1.1.360, 2.1.1.366, 2.1.1.60). Catalysed by [histone H3]-lysine4 N-trimethyltransferase ASH1L: ASH1L; [histone H3]-lysine4 N-trimethyltransferase MLL1: KMT2A; [histone H3]-lysine4 N-trimethyltransferase MLL2: KMT2D; [histone H3]-lysine4 N-trimethyltransferase MLL3: KMT2C; [histone H3]-lysine4 N-trimethyltransferase MLL5: KMT2E; [histone H3]-lysine9 N-trimethyltransferase SUV39H: SUV39H2, SUV39H1; [histone H3]-lysine9 N-trimethyltransferase EHMT: EHMT2, EHMT1; [histone H3]-N6,N6-dimethyl-lysine9 N-methyltransferase: SETDB1 (101437951); [histone H3]-lysine4 N-trimethyltransferase SETD1: SETD1B, SETD1A; [histone H3]-lysine36 N-trimethyltransferase: SETD2; [histone H3]-lysine36 N-dimethyltransferase NSD2: NSD2; [histone H3]-lysine4 N-dimethyltransferase / [histone H3]-lysine27 N-dimethyltransferase: NSD3; [histone H3]-lysine4/36 N-trimethyltransferase SMYD: SMYD2, 101417964, SMYD1, SMYD3; [histone H3]-lysine79 N-trimethyltransferase: DOT1L; [histone H3]-lysine27 N-trimethyltransferase EZH2: EZH2; [histone H3]-lysine9 N-trimethyltransferase PRDM2: PRDM2; [histone H3]-lysine4 N-trimethyltransferase MLL4: KMT2B; [histone H3]-lysine36 N-dimethyltransferase NSD1: NSD1; [histone H3]-lysine27 N-trimethyltransferase EZH1: EZH1; [histone H3]-lysine9 N-trimethyltransferase SETDB2: SETDB2; calmodulin-lysine N-methyltransferase: CAMKMT; [histone H3]-lysine4 N-trimethyltransferase PRDM7/9: PRDM7.
N6,N6,N6-Trimethyl-L-lysine => (3S)-3-Hydroxy-N6,N6,N6-trimethyl-L-lysine. N6,N6,N6-Trimethyl-L-lysine + 2-Oxoglutarate + Oxygen <=> (3S)-3-Hydroxy-N6,N6,N6-trimethyl-L-lysine + Succinate + CO2 (R03451, EC 1.14.11.8). Catalysed by trimethyllysine dioxygenase: TMLHE (101416979).
4-Trimethylammoniobutanal => 4-Trimethylammoniobutanoate. 4-Trimethylammoniobutanal + NAD+ + H2O <=> 4-Trimethylammoniobutanoate + NADH + H+ (R03283, EC 1.2.1.3, 1.2.1.47). Catalysed by aldehyde dehydrogenase (NAD+): ALDH3A2 (101423624), ALDH1B1 (101436138), ALDH2 (101443870); aldehyde dehydrogenase family 9 member A1: ALDH9A1 (101425023); aldehyde dehydrogenase family 7 member A1: ALDH7A1.
4-Trimethylammoniobutanoate => Carnitine. 4-Trimethylammoniobutanoate + 2-Oxoglutarate + Oxygen <=> Carnitine + Succinate + CO2 (R02397, EC 1.14.11.1). Catalysed by gamma-butyrobetaine dioxygenase: BBOX1 (101431057).

## Modules complete in this genome
Lysine degradation, lysine => saccharopine => acetoacetyl-CoA (M00032)
